A KEGG organism pathway
Organism: Nocardioides seonyuensis (Prokaryotes > Bacteria > Actinomycetota > Nocardioides)
The steps and any description are KEGG's general ones. This genome's genes are matched to them by orthology.
Only part of this genome's gene assignments is listed here.

[Genes]
EXE58_10780: N-acetylmuramoyl-L-alanine amidase [K01448; EC 3.5.1.28]
EXE58_07465: peptidylprolyl isomerase [K03767; EC 5.2.1.8]

Name of this pathway: Cationic antimicrobial peptide (CAMP) resistance - Nocardioides seonyuensis
KEGG pathway nsn01503
Class: Human Diseases > Drug resistance: antimicrobial
